Pathway: Propanoate metabolism - Thermobispora bispora
KEGG pathway tbi00640
Organism: Thermobispora bispora (Prokaryotes > Bacteria > Actinomycetota > Thermobispora)
Projected from a reference pathway through KEGG orthologs, so not all of it need apply to this organism.
Class: Metabolism > Carbohydrate metabolism

Propanoyl-CoA metabolism, propanoyl-CoA => succinyl-CoA (module M00741, complete in this genome)
Step 1: Propanoyl-CoA => (S)-Methylmalonyl-CoA. ATP + Propanoyl-CoA + HCO3- <=> ADP + Orthophosphate + (S)-Methylmalonyl-CoA (R01859, EC 6.4.1.3). Catalysed by propionyl-CoA carboxylase beta subunit: Tbis_0700; acetyl-CoA/propionyl-CoA/long-chain acyl-CoA carboxylase, biotin carboxylase, biotin carboxyl carrier protein: Tbis_0691; acetyl-CoA/propionyl-CoA carboxylase carboxyl transferase subunit: Tbis_2373.
Step 2: (S)-Methylmalonyl-CoA <=> (R)-Methylmalonyl-CoA. (R)-Methylmalonyl-CoA <=> (S)-Methylmalonyl-CoA (R02765, EC 5.1.99.1). Catalysed by methylmalonyl-CoA/ethylmalonyl-CoA epimerase: Tbis_0916.
Step 3: (R)-Methylmalonyl-CoA <=> Succinyl-CoA (R00833, EC 5.4.99.2). Catalysed by methylmalonyl-CoA mutase: Tbis_1920, Tbis_1921.

Further reactions
Propenoyl-CoA <=> 3-Hydroxypropionyl-CoA. 3-Hydroxypropionyl-CoA <=> Propenoyl-CoA + H2O (R03045, EC 4.2.1.17). Catalysed by enoyl-CoA hydratase: Tbis_2854.
Oxaloacetate + Propanoyl-CoA <=> 2-Methylcitrate. 2-Methylcitrate + CoA <=> Propanoyl-CoA + Oxaloacetate + H2O (R00931, EC 2.3.3.5). Catalysed by 2-methylcitrate synthase: Tbis_0663.
(Z)-But-2-ene-1,2,3-tricarboxylate <=> (2S,3R)-3-Hydroxybutane-1,2,3-tricarboxylate. (2S,3R)-3-Hydroxybutane-1,2,3-tricarboxylate <=> (Z)-But-2-ene-1,2,3-tricarboxylate + H2O (R04425, EC 4.2.1.99). Catalysed by aconitate hydratase A / 2-methylisocitrate dehydratase: Tbis_2276.
(2S,3R)-3-Hydroxybutane-1,2,3-tricarboxylate <=> Succinate. (2S,3R)-3-Hydroxybutane-1,2,3-tricarboxylate <=> Pyruvate + Succinate (R00409, EC 4.1.3.30). Catalysed by isocitrate/methylisocitrate lyase: Tbis_1865.
Propanoyl-CoA <=> Propionyladenylate. Propionyladenylate + CoA <=> AMP + Propanoyl-CoA (R00926, EC 6.2.1.1, 6.2.1.17). Catalysed by acetyl-CoA synthetase: Tbis_0211, Tbis_1619; propionyl-CoA synthetase: Tbis_1575.
Propionyladenylate <=> Propanoate. ATP + Propanoate <=> Diphosphate + Propionyladenylate (R01354, EC 6.2.1.1, 6.2.1.17). Catalysed by acetyl-CoA synthetase: Tbis_0211, Tbis_1619; propionyl-CoA synthetase: Tbis_1575.
Propanoate <=> Propanoyl-CoA. ATP + Propanoate + CoA <=> ADP + Orthophosphate + Propanoyl-CoA (R00920, EC 6.2.1.13). Catalysed by acetate---CoA ligase (ADP-forming): Tbis_1585.
Propanoyl phosphate <=> Propanoyl-CoA. Propanoyl-CoA + Orthophosphate <=> Propanoyl phosphate + CoA (R00921, EC 2.3.1.8). Catalysed by phosphate acetyltransferase: Tbis_1220.
Thiamin diphosphate + 2-Oxobutanoate => 2-(alpha-Hydroxypropyl)thiamine diphosphate. 2-Oxobutanoate + Thiamin diphosphate <=> 2-(alpha-Hydroxypropyl)thiamine diphosphate + CO2 (R10996, EC 1.2.4.4). Catalysed by 2-oxoisovalerate dehydrogenase E1 component subunit alpha: Tbis_3332; 2-oxoisovalerate dehydrogenase E1 component subunit beta: Tbis_3331; 2-oxoisovalerate dehydrogenase E1 component: Tbis_2156.
2-(alpha-Hydroxypropyl)thiamine diphosphate + Enzyme N6-(lipoyl)lysine <=> Enzyme N6-(S-propyldihydrolipoyl)lysine + Thiamin diphosphate (R10997, EC 1.2.4.4). Catalysed by 2-oxoisovalerate dehydrogenase E1 component subunit alpha: Tbis_3332; 2-oxoisovalerate dehydrogenase E1 component subunit beta: Tbis_3331; 2-oxoisovalerate dehydrogenase E1 component: Tbis_2156.
Enzyme N6-(S-propyldihydrolipoyl)lysine => Enzyme N6-(dihydrolipoyl)lysine + Propanoyl-CoA. Propanoyl-CoA + Enzyme N6-(dihydrolipoyl)lysine <=> CoA + Enzyme N6-(S-propyldihydrolipoyl)lysine (R10998, EC 2.3.1.168). Catalysed by 2-oxoisovalerate dehydrogenase E2 component (dihydrolipoyl transacylase): Tbis_3330.
Enzyme N6-(dihydrolipoyl)lysine => Enzyme N6-(lipoyl)lysine. Enzyme N6-(dihydrolipoyl)lysine + NAD+ <=> Enzyme N6-(lipoyl)lysine + NADH + H+ (R07618, EC 1.8.1.4). Catalysed by dihydrolipoyl dehydrogenase: Tbis_1270.
Propanoate <=> Propanoyl phosphate. ATP + Propanoate <=> ADP + Propanoyl phosphate (R01353, EC 2.7.2.1). Catalysed by acetate kinase: Tbis_1221.
beta-Alanine <=> 3-Oxopropanoate. beta-Alanine + 2-Oxoglutarate <=> 3-Oxopropanoate + L-Glutamate (R00908, EC 2.6.1.19). Catalysed by 4-aminobutyrate aminotransferase: Tbis_1030; 4-aminobutyrate aminotransferase / (S)-3-amino-2-methylpropionate transaminase / 5-aminovalerate transaminase: Tbis_1034.
Acetyl-CoA => Malonyl-CoA. ATP + Acetyl-CoA + HCO3- <=> ADP + Orthophosphate + Malonyl-CoA (R00742, EC 6.4.1.2). Catalysed by acetyl-CoA carboxylase biotin carboxyl carrier protein: Tbis_2917; acetyl-CoA/propionyl-CoA/long-chain acyl-CoA carboxylase, biotin carboxylase, biotin carboxyl carrier protein: Tbis_0691; acetyl-CoA/propionyl-CoA carboxylase carboxyl transferase subunit: Tbis_2373.
Succinate <=> Succinyl-CoA. ATP + Succinate + CoA <=> ADP + Orthophosphate + Succinyl-CoA (R00405, EC 6.2.1.5). Catalysed by succinyl-CoA synthetase alpha subunit: Tbis_0655; succinyl-CoA synthetase beta subunit: Tbis_0654.

Modules complete in this genome
Propanoyl-CoA metabolism, propanoyl-CoA => succinyl-CoA (M00741)
